# Mannose type O-glycan biosynthesis - Nostoc punctiforme
KEGG pathway npu00515
Organism: Nostoc punctiforme (Prokaryotes > Bacteria > Cyanobacteriota > Nostoc)
The steps and any description are KEGG's general ones. This genome's genes are matched to them by orthology.
Class: Metabolism > Glycan biosynthesis and metabolism

Reactions:
- Dolichyl phosphate D-mannose + [Protein]-L-serine => (Man)1 (Ser/Thr)1. Dolichyl phosphate D-mannose + [Protein]-L-serine <=> Dolichyl phosphate + G13027 (R07620, EC 2.4.1.109). Catalysed by dolichyl-phosphate-mannose-protein mannosyltransferase: Npun_F0019.
